A KEGG organism pathway
Organism: Leisingera methylohalidivorans (Prokaryotes > Bacteria > Alphaproteobacteria > Leisingera)
Derived from the reference map by orthology, which does not show that the pathway is active here.
Only part of this genome's gene assignments is listed here.

[Genes]
METH_19835: preprotein translocase subunit SecA [K03070; EC 7.4.2.8]
METH_20150: preprotein translocase subunit SecB [K03071]
METH_07950: preprotein translocase subunit SecD [K03072]
METH_00955: preprotein translocase subunit SecE [K03073]
secF (METH_07955): preprotein translocase subunit SecF [K03074]
METH_05505: preprotein translocase subunit SecG [K03075]
secY (METH_01180): preprotein translocase subunit SecY [K03076]
METH_00530: signal recognition particle [K03106; EC 3.6.5.4]
METH_05650: cell division protein FtsY [K03110]
METH_11955: prohead protease [K03116]
METH_11950: preprotein translocase subunit TatB [K03117]
METH_11945: preprotein translocase subunit TatC [K03118]
METH_07945: preprotein translocase subunit YajC [K03210]
METH_01385: insertase [K03217]
METH_23390: type VI secretion protein [K11891]
METH_23395: OmpA family protein [K11892]
METH_23465: hypothetical protein [K11903]
METH_23420: type VI secretion protein [K11904]
METH_23440: ATPase AAA [K11907]
METH_23405: signal peptide protein [K11913]
METH_23380: Ser/Thr protein phosphatase [K11915; EC 3.1.3.16]
METH_05380: transporter [K12340]

This pathway is Bacterial secretion system - Leisingera methylohalidivorans.
KEGG pathway lmd03070
Class: Environmental Information Processing > Membrane transport
